EMBL GEMs Loktanella koreensis DSM 17925: Galactose metabolism
Organism: Loktanella koreensis DSM 17925
3 reactions and 1 gene.
The model file names no subsystems; reactions are grouped by the subsystem or pathway that their identifiers have in BiGG, VMH, KEGG or MetaCyc, so a group may be only a fragment of its pathway.

- H2O + Raffinose => D-Galactose + Sucrose in the cytosol. Raffinose galactohydrolase (EC 3.2.1.22), encoded by WP_089997139.1.
- H2O + Tryptophanyl-beta-D-glucuronide => D-Glucuronate + H+ + L-Tryptophan in the cytosol. Beta-glucuronidase (tryptophanyl), no gene assigned.
- L-Tryptophan + UDP-D-glucuronate <=> UDP + Tryptophanyl-beta-D-glucuronide in the cytosol. Glucuronosyltransferase (tryptophanyl), no gene assigned.